Pyridoxal phosphate biosynthesis in Aquisphaera giovannonii OJF2

Genome GCF_008087625.1 (Planctomycetota); 5 of 8 orthologous groups present.

- PdxB, 4-phosphoerythronate dehydrogenase (COG1052; EC 1.1.1.290): OJF2_RS18475 (WP_148595066.1, 337 aa), OJF2_RS33195 (WP_148597660.1, 318 aa)
  4-phospho-D-erythronate + NAD(+) = (R)-3-hydroxy-2-oxo-4-phosphooxybutanoate + NADH + H(+)
- dxs, Deoxyxylulose-5-phosphate synthase (COG1154; EC 2.2.1.7): OJF2_RS30760 (WP_148597226.1, 687 aa)
  D-glyceraldehyde 3-phosphate + pyruvate + H(+) = 1-deoxy-D-xylulose 5-phosphate + CO2
- pdxA, 4-hydroxy-L-threonine phosphate dehydrogenase PdxA (COG1995; EC 1.1.1.262): OJF2_RS26220 (WP_148596431.1, 362 aa)
  4-(phosphooxy)-L-threonine + NAD(+) = 3-amino-2-oxopropyl phosphate + CO2 + NADH
- pdxJ, Pyridoxine 5'-phosphate synthase PdxJ (COG0854; EC 2.6.99.2): OJF2_RS32080 (WP_148597463.1, 243 aa)
  3-amino-2-oxopropyl phosphate + 1-deoxy-D-xylulose 5-phosphate = pyridoxine 5'-phosphate + phosphate + 2 H2O + H(+)
- pdxH, Pyridoxine/pyridoxamine 5'-phosphate oxidase (COG0259; EC 1.4.3.5): OJF2_RS10165 (WP_148593580.1, 211 aa)
  (1) pyridoxamine 5'-phosphate + O2 + H2O = pyridoxal 5'-phosphate + H2O2 + NH4(+). (2) pyridoxine 5'-phosphate + O2 = pyridoxal 5'-phosphate + H2O2
Not found in this genome: pdxK (COG2240), SNZ1 (COG0214), SNZ2 (COG0311)
